MapMan bin: RNA processing > RNA surveillance > exosome complex > associated co-factor activities > Nuclear Exosome Targeting (NEXT) activation complex > component RBM7
Species: Selaginella moellendorffii
Database: MapMan bin assignment (PLAZA 5.0)
Identifier: 16.4.1.2.3.2
Parent bin: RNA processing > RNA surveillance > exosome complex > associated co-factor activities > Nuclear Exosome Targeting (NEXT) activation complex

Genes assigned to this bin (2):
- SMO239G0046
- SMO307G0014
